A KEGG organism pathway
Organism: Citrifermentans bremense (Prokaryotes > Bacteria > Thermodesulfobacteriota > Citrifermentans)
Derived from the reference map by orthology, which does not show that the pathway is active here.

Reactions
O-Phospho-4-hydroxy-L-threonine => 2-Amino-3-oxo-4-phosphonooxybutyrate. O-Phospho-4-hydroxy-L-threonine + NAD+ <=> 2-Amino-3-oxo-4-phosphonooxybutyrate + NADH + H+ (R05681, EC 1.1.1.262). Catalysed by 4-hydroxythreonine-4-phosphate dehydrogenase: pdxA (GEOBRER4_00700).
2-Amino-3-oxo-4-phosphonooxybutyrate => 3-Amino-2-oxopropyl phosphate. 2-Amino-3-oxo-4-phosphonooxybutyrate <=> 3-Amino-2-oxopropyl phosphate + CO2 (R07406, EC 1.1.1.262). Catalysed by 4-hydroxythreonine-4-phosphate dehydrogenase: pdxA.
3-Amino-2-oxopropyl phosphate => Pyridoxine phosphate. 3-Amino-2-oxopropyl phosphate + 1-Deoxy-D-xylulose 5-phosphate <=> Pyridoxine phosphate + Orthophosphate + 2 H2O (R05838, EC 2.6.99.2). Catalysed by pyridoxine 5-phosphate synthase: pdxJ (GEOBRER4_16290).
O-Phospho-4-hydroxy-L-threonine => 4-Hydroxy-L-threonine. O-Phospho-4-hydroxy-L-threonine + H2O <=> 4-Hydroxy-L-threonine + Orthophosphate (R05086, EC 4.2.3.1). Catalysed by threonine synthase: thrC (GEOBRER4_28270).

Name of this pathway: Vitamin B6 metabolism - Citrifermentans bremense
KEGG pathway gbn00750
Class: Metabolism > Metabolism of cofactors and vitamins
